Fatty acid beta-oxidation in Botrytis paeoniae

Class: Lipid metabolism. Proteins placed by automatic annotation (unreviewed entries).

Member: enoyl-CoA hydratase 2 (EC 4.2.1.119); (3R)-hydroxyacyl-CoA dehydrogenase (EC 1.1.1.n12). Genes: BPAE_0030g00280 (A0A4Z1FYX9)
  a (3R)-3-hydroxyacyl-CoA = a (2E)-enoyl-CoA + H2O [RHEA:26526]
  a (3R)-3-hydroxyacyl-CoA + NAD(+) = a 3-oxoacyl-CoA + NADH + H(+) [RHEA:32711]
Other members. Genes: BPAE_0177g00150 (A0A4Z1FL19)
